S-methyl-5'-thioadenosine degradation I

Organism: Carica papaya
Source: PapayaCyc enzyme list, placed on PMN pathways by enzyme name (computationally predicted pathway/genome database)

Identifier: PWY-6754
Pathway class: S-methyl-5'-thioadenosine Degradation
Part of: L-methionine salvage cycle I (bacteria and plants); L-methionine salvage cycle II (plants)
Linked pathways: S-methyl-5'-thioadenosine -> spermine biosynthesis -> spermidine biosynthesis I
Evidence in the reference record: experimental
References: PMID 15557090

Summary (from the reference record of this pathway):
General Background S-methyl-5'-thioadenosine (MTA) is a side product in the biosynthesis of several important compounds. An important case is polyamine synthesis, where L-methionine is consumed through the utilization of S-adenosyl-L-methionine (SAM) in a reaction that releases MTA (see the pathway superpathway of polyamine biosynthesis II). MTA is a strong inhibitor of polyamine biosynthesis and transmethylation reactions, and its concentration needs to be tightly regulated. Another example is found in the pathogen Pseudomonas aeruginosa, where MTA is a by product in the synthesis of the autoinducer compounds PAI-1 and PAI-2 (see autoinducer AI-1 biosynthesis). To ensure that the pathways that produce MTA as a byproduct are not blocked, the organism must remove this compound. The most common way of achieving it is through the methionine salvage pathway, in which MTA is recycled through a series of reactions back to AMP and L-methionine. While the methionine salvage pathway is widely conserved, its initial steps, converting MTA to S-methyl-5-thio-α-D-ribose 1-phosphate, differ among microorganisms and plants (such as the bacteria Klebsiella pneumoniae [PMID 8694776] and Bacillus subtilis [PMID 12022921]), protozoans (such as Giardia intestinalis and Plasmodium falciparum [PMID 2854458]) and mammalian cells. The different routes employed by these organisms are described in the different pathways under S-methyl-5'-thioadenosine Degradation. About This Pathway This pathway is found mostly in bacteria and plants. In it MTA is degraded to S-methyl-5-thio-α-D-ribose 1-phosphate (MTRP) in two steps; MTA is initially cleaved to adenine and S-methyl-5-thio-D-ribose (MTR) by 5'-methylthioadenosine nucleosidase, followed by phosphorylation of MTR to MTRP by 5'-methylthioribose kinase.

Reactions in order:
1. S-methyl-5'-thioadenosine + H2O => 5-(methylsulfanyl)-D-ribose + adenine (EC 3.2.2.9, 3.2.2.16; METHYLTHIOADENOSINE-NUCLEOSIDASE-RXN)
   enzyme: 5'-methylthioadenosine nucleosidase, encoded by EVM.TU.SUPERCONTIG_37.201
2. ATP + 5-(methylsulfanyl)-D-ribose => H+ + ADP + S-methyl-5-thio-α-D-ribose 1-phosphate (EC 2.7.1.100; 5-METHYLTHIORIBOSE-KINASE-RXN)
   enzyme: MTR kinase, encoded by EVM.TU.SUPERCONTIG_106.101

Genes (2): EVM.TU.SUPERCONTIG_37.201, EVM.TU.SUPERCONTIG_106.101
